Organism: Caballeronia glathei. Proteins placed by automatic annotation (unreviewed entries).

Member: aconitate hydratase (EC 4.2.1.3); 2-methylcitrate dehydratase (EC 4.2.1.79). Genes: BG61_14715 (A0A069PA54)
  citrate = D-threo-isocitrate [RHEA:10336]
  (2S,3S)-2-methylcitrate = 2-methyl-cis-aconitate + H2O [RHEA:17725]
Member: methylisocitrate lyase (EC 4.1.3.30). Genes: prpB (BG61_08760, A0A069PAN7)
  (2S,3R)-3-hydroxybutane-1,2,3-tricarboxylate = pyruvate + succinate [RHEA:16809]

Pathway: propanoate degradation (organic acid metabolism) in Caballeronia glathei.
